RNA processing > pre-mRNA splicing > U12-type-intron-specific minor spliceosome
Musa acuminata, MapMan bin assignment (PLAZA 5.0)

Identifier: 16.2.4
Parent bin: RNA processing > pre-mRNA splicing
Child terms with annotated genes: RNA processing > pre-mRNA splicing > U12-type-intron-specific minor spliceosome > U11 small nuclear ribonucleoprotein particle (snRNP) (4); RNA processing > pre-mRNA splicing > U12-type-intron-specific minor spliceosome > U11/U12 small nuclear ribonucleoprotein particle (snRNP) (4); RNA processing > pre-mRNA splicing > U12-type-intron-specific minor spliceosome > splicing factor (RGH3) (1); RNA processing > pre-mRNA splicing > U12-type-intron-specific minor spliceosome > splicing factor (RBM48) (1)

RNA processing > pre-mRNA splicing > U12-type-intron-specific minor spliceosome > U11 small nuclear ribonucleoprotein particle (snRNP) (4):
Ma08_g08770, Ma09_g01650, Ma09_g27080, Ma09_g29510

RNA processing > pre-mRNA splicing > U12-type-intron-specific minor spliceosome > U11/U12 small nuclear ribonucleoprotein particle (snRNP) (4):
Ma00_g03940, Ma03_g13700, Ma08_g14250, Ma09_g17030

RNA processing > pre-mRNA splicing > U12-type-intron-specific minor spliceosome > splicing factor (RGH3) (1):
Ma06_g14230

RNA processing > pre-mRNA splicing > U12-type-intron-specific minor spliceosome > splicing factor (RBM48) (1):
Ma01_g01810
